Organism: Devosia insulae DS-56. Proteins placed by automatic annotation (unreviewed entries).

Sub-pathway: XMP from IMP
Step 1 of 1: IMP dehydrogenase (EC 1.1.1.205). Genes: guaB (VW23_018515, A0A1E5XR78)
  IMP + NAD(+) + H2O = XMP + NADH + H(+) [RHEA:11708]

Pathway: XMP biosynthesis via de novo pathway (purine metabolism) in Devosia insulae DS-56.
